EMBL GEMs Thermaerobacter subterraneus DSM 13965: Transport, Outer Membrane Porin
Organism: Thermaerobacter subterraneus DSM 13965
73 reactions and 1 gene.
The model file names no subsystems; reactions are grouped by the subsystem or pathway that their identifiers have in BiGG, VMH, KEGG or MetaCyc, so a group may be only a fragment of its pathway.

1. Acetoacetate transport via diffusion (extracellular to periplasm)
   Acetoacetate [extracellular space] ⇌ Acetoacetate [periplasm]

2. N-Acetyl-D-glucosamine transport via diffusion (extracellular to periplasm)
   N-Acetyl-D-glucosamine [extracellular space] ⇌ N-Acetyl-D-glucosamine [periplasm]

3. Acetate transport via diffusion (extracellular to periplasm)
   Acetate [extracellular space] ⇌ Acetate [periplasm]
   Genes: WP_006904132.1

4. Adenine transport via diffusion (extracellular to periplasm)
   Adenine [extracellular space] ⇌ Adenine [periplasm]

5. Alpha-ketoglutarate transport via diffusion (extracellular to periplasm)
   2-Oxoglutarate [extracellular space] ⇌ 2-Oxoglutarate [periplasm]

6. AMP transport via diffusion (extracellular to periplasm)
   AMP [extracellular space] ⇌ AMP [periplasm]

7. GlcNAc-anhMurNAc transport via diffusion (extracellular to periplasm)
   N-Acetyl-D-glucosamine(anhydrous)N-Acetylmuramic acid [extracellular space] ⇌ N-Acetyl-D-glucosamine(anhydrous)N-Acetylmuramic acid [periplasm]

8. L-aspartate transport via diffusion (extracellular to periplasm)
   L-Aspartate [extracellular space] ⇌ L-Aspartate [periplasm]

9. Butyrate transport via diffusion (extracellular to periplasm)
   Butyrate (n-C4:0) [extracellular space] ⇌ Butyrate (n-C4:0) [periplasm]
   Genes: WP_006904132.1

10. Calcium (Ca+2) transport via diffusion (extracellular to periplasm), EC 3.6.3.8
   Calcium [extracellular space] ⇌ Calcium [periplasm]
   Genes: WP_006904132.1

11. Cadmium (Cd+2) transport via diffusion (extracellular to periplasm)
   Cadmium [extracellular space] ⇌ Cadmium [periplasm]
   Genes: WP_006904132.1

12. L-Cysteinylglycine transport via diffusion (extracellular to periplasm)
   Cys-Gly [extracellular space] ⇌ Cys-Gly [periplasm]

13. Chloride (Cl-1) transport via diffusion (extracellular to periplasm)
   Chloride [extracellular space] ⇌ Chloride [periplasm]
   Genes: WP_006904132.1

14. CMP transport via diffusion (extracellular to periplasm)
   CMP [extracellular space] ⇌ CMP [periplasm]

15. CO2 transport via diffusion (extracellular to periplasm)
   CO2 [extracellular space] ⇌ CO2 [periplasm]
   Genes: WP_006904132.1

16. Cobalt (Co+2) transport via diffusion (extracellular to periplasm)
   Co2+ [extracellular space] ⇌ Co2+ [periplasm]
   Genes: WP_006904132.1

17. Cytosine transport via diffusion (extracellular to periplasm)
   Cytosine [extracellular space] ⇌ Cytosine [periplasm]

18. Copper (Cu+2) transport via diffusion (extracellular to periplasm)
   Cu2+ [extracellular space] ⇌ Cu2+ [periplasm]
   Genes: WP_006904132.1

19. Copper (Cu+1) transport via diffusion (extracellular to periplasm)
   Cu+ [extracellular space] ⇌ Cu+ [periplasm]
   Genes: WP_006904132.1

20. Cytidine transport via diffusion (extracellular to periplasm)
   Cytidine [extracellular space] ⇌ Cytidine [periplasm]

21. D-Alanine transport via diffusion (extracellular to periplasm)
   D-Alanine [extracellular space] ⇌ D-Alanine [periplasm]

22. DAMP transport via diffusion (extracellular to periplasm)
   DAMP [extracellular space] ⇌ DAMP [periplasm]

23. Decanoate transport via diffusion (extracellular to periplasm)
   Decanoate (n-C10:0) [extracellular space] ⇌ Decanoate (n-C10:0) [periplasm]

24. DCMP transport via diffusion (extracellular to periplasm)
   DCMP [extracellular space] ⇌ DCMP [periplasm]

25. DGMP transport via diffusion (extracellular to periplasm)
   DGMP [extracellular space] ⇌ DGMP [periplasm]

26. Deoxyguanosine transport via diffusion (extracellular to periplasm)
   Deoxyguanosine [extracellular space] ⇌ Deoxyguanosine [periplasm]

27. DTMP transport via diffusion (extracellular to periplasm)
   DTMP [extracellular space] ⇌ DTMP [periplasm]

28. Ethanol transport via diffusion (extracellular to periplasm)
   Ethanol [extracellular space] ⇌ Ethanol [periplasm]
   Genes: WP_006904132.1

29. Iron (II) transport via diffusion (extracellular to periplasm)
   Fe2+ [extracellular space] ⇌ Fe2+ [periplasm]
   Genes: WP_006904132.1

30. Iron (III) transport via diffusion (extracellular to periplasm)
   Fe3+ [extracellular space] ⇌ Fe3+ [periplasm]
   Genes: WP_006904132.1

31. Formate transport via diffusion (extracellular to periplasm)
   Formate [extracellular space] ⇌ Formate [periplasm]
   Genes: WP_006904132.1

32. Glycero-3-phosphoethanolamine transport via diffusion (extracellular to periplasm)
   Sn-Glycero-3-phosphoethanolamine [extracellular space] ⇌ Sn-Glycero-3-phosphoethanolamine [periplasm]

33. D-galactose transport via diffusion (extracellular to periplasm)
   D-Galactose [extracellular space] ⇌ D-Galactose [periplasm]

34. D-galacturonate transport via diffusion (extracellular to periplasm)
   D-Galacturonate [extracellular space] ⇌ D-Galacturonate [periplasm]
   Genes: WP_006904132.1

35. Glucose transport via diffusion (extracellular to periplasm)
   D-Glucose [extracellular space] ⇌ D-Glucose [periplasm]

36. D-glucuronat transport via diffusion (extracellular to periplasm)
   D-Glucuronate [extracellular space] ⇌ D-Glucuronate [periplasm]
   Genes: WP_006904132.1

37. Glycerol transport via diffusion (extracellular to periplasm)
   Glycerol [extracellular space] ⇌ Glycerol [periplasm]
   Genes: WP_006904132.1

38. H2O transport via diffusion (extracellular to periplasm)
   H2O [extracellular space] ⇌ H2O [periplasm]
   Genes: WP_006904132.1 (can also be spontaneous)

39. Hydrogen transport via diffusion (extracellular to periplasm)
   H2 [extracellular space] ⇌ H2 [periplasm]
   Genes: WP_006904132.1

40. 3-(3-hydroxyphenyl)propionate transport via diffusion (extracellular to periplasm)
   3-(3-hydroxy-phenyl)propionate [extracellular space] ⇌ 3-(3-hydroxy-phenyl)propionate [periplasm]

41. Proton transport via diffusion (extracellular to periplasm)
   H+ [extracellular space] ⇌ H+ [periplasm]
   Genes: WP_006904132.1

42. Hypoxanthine transport via diffusion (extracellular to periplasm)
   Hypoxanthine [extracellular space] ⇌ Hypoxanthine [periplasm]
   Genes: WP_006904132.1

43. L-isoleucine transport via diffusion (extracellular to periplasm)
   L-Isoleucine [extracellular space] ⇌ L-Isoleucine [periplasm]
   Genes: WP_006904132.1

44. IMP transport via diffusion (extracellular to periplasm)
   IMP [extracellular space] ⇌ IMP [periplasm]

45. Potassium transport via diffusion (extracellular to periplasm)
   Potassium [extracellular space] ⇌ Potassium [periplasm]
   Genes: WP_006904132.1

46. Lactose transport via diffusion (extracellular to periplasm)
   Lactose [extracellular space] ⇌ Lactose [periplasm]

47. L-leucine transport via diffusion (extracellular to periplasm)
   L-Leucine [extracellular space] ⇌ L-Leucine [periplasm]
   Genes: WP_006904132.1

48. Methanol transport via diffusion (extracellular to periplasm)
   Methanol [extracellular space] ⇌ Methanol [periplasm]
   Genes: WP_006904132.1

49. Magnesium (Mg+2) transport via diffusion (extracellular to periplasm)
   Magnesium [extracellular space] ⇌ Magnesium [periplasm]
   Genes: WP_006904132.1

50. Manganese (Mn+2) transport via diffusion (extracellular to periplasm)
   Mn2+ [extracellular space] ⇌ Mn2+ [periplasm]
   Genes: WP_006904132.1

51. Molybdate transport via diffusion (extracellular to periplasm)
   Molybdate [extracellular space] ⇌ Molybdate [periplasm]
   Genes: WP_006904132.1

52. Nicotinic acid transport via diffusion (extracellular to periplasm)
   Nicotinate [extracellular space] ⇌ Nicotinate [periplasm]

53. Sodium transport via diffusion (extracellular to periplasm)
   Sodium [extracellular space] ⇌ Sodium [periplasm]
   Genes: WP_006904132.1

54. Ammonia transport via diffusion (extracellular to periplasm)
   Ammonium [extracellular space] ⇌ Ammonium [periplasm]
   Genes: WP_006904132.1 (can also be spontaneous)

55. Nickel transport via diffusion (extracellular to periplasm)
   Nickel [extracellular space] ⇌ Nickel [periplasm]
   Genes: WP_006904132.1

56. NMN transport via diffusion (extracellular to periplasm)
   NMN [extracellular space] ⇌ NMN [periplasm]

57. Nitrite transport via diffusion (extracellular to periplasm)
   Nitrite [extracellular space] ⇌ Nitrite [periplasm]
   Genes: WP_006904132.1

58. Nitrate transport via diffusion (extracellular to periplasm)
   Nitrate [extracellular space] ⇌ Nitrate [periplasm]
   Genes: WP_006904132.1

59. Octanoate transport via diffusion (extracellular to periplasm)
   Octanoate (n-C8:0) [extracellular space] ⇌ Octanoate (n-C8:0) [periplasm]

60. Phosphate transport via diffusion (extracellular to periplasm)
   Phosphate [extracellular space] ⇌ Phosphate [periplasm]
   Genes: WP_006904132.1

61. Propionate transport via diffusion
   Propionate (n-C3:0) [extracellular space] ⇌ Propionate (n-C3:0) [periplasm]
   Genes: WP_006904132.1

62. L-Prolinylglycine transport via diffusion (extracellular to periplasm)
   L-Prolinylglycine [extracellular space] ⇌ L-Prolinylglycine [periplasm]

63. Putrescine transport via diffusion (extracellular to periplasm)
   Putrescine [extracellular space] ⇌ Putrescine [periplasm]

64. Pyruvate transport via diffusion (extracellular to periplasm)
   Pyruvate [extracellular space] ⇌ Pyruvate [periplasm]
   Genes: WP_006904132.1

65. Ribose transport via diffusion (extracellular to periplasm)
   D-Ribose [extracellular space] ⇌ D-Ribose [periplasm]

66. Shikimate transport via diffusion (extracellular to periplasm)
   Shikimate [extracellular space] ⇌ Shikimate [periplasm]

67. Sulfate transport via diffusion (extracellular to periplasm)
   Sulfate [extracellular space] ⇌ Sulfate [periplasm]
   Genes: WP_006904132.1

68. Taurine transport via diffusion (extracellular to periplasm)
   Taurine [extracellular space] ⇌ Taurine [periplasm]
   Genes: WP_006904132.1

69. UMP transport via diffusion (extracellular to periplasm)
   UMP [extracellular space] ⇌ UMP [periplasm]

70. L-valine transport via diffusion (extracellular to periplasm)
   L-Valine [extracellular space] ⇌ L-Valine [periplasm]
   Genes: WP_006904132.1

71. XMP transport via diffusion (extracellular to periplasm)
   Xanthosine 5'-phosphate [extracellular space] ⇌ Xanthosine 5'-phosphate [periplasm]

72. Xanthosine transport via diffusion (extracellular to periplasm)
   Xanthosine [extracellular space] ⇌ Xanthosine [periplasm]

73. Zinc (Zn+2) transport via diffusion (extracellular to periplasm)
   Zinc [extracellular space] ⇌ Zinc [periplasm]
   Genes: WP_006904132.1